Glyoxylate cycle in Micromonospora endophytica

Class: Carbohydrate metabolism. Proteins placed by automatic annotation (unreviewed entries).

Sub-pathway: (S)-malate from isocitrate
Step 2 of 2: malate synthase (EC 2.3.3.9). Genes: C1I93_13925 (A0A2W2CAU8)
  glyoxylate + acetyl-CoA + H2O = (S)-malate + CoA + H(+) [RHEA:18181]
